FoF1-type ATP synthase in Aquisediminimonas profunda DS48-3

Genome GCF_019443285.1 (Alphaproteobacteria); 9 of 12 orthologous groups present.

- AtpA, FoF1-type ATP synthase, alpha subunit (COG0056; EC 7.1.2.2): K0O24_RS08300 (WP_219895361.1, 509 aa)
- AtpD, FoF1-type ATP synthase, beta subunit (COG0055; EC 7.1.2.2): K0O24_RS08310 (WP_219895550.1, 479 aa)
- AtpG, FoF1-type ATP synthase, gamma subunit (COG0224; EC 7.1.2.2): K0O24_RS08305 (WP_219895362.1, 293 aa)
- AtpH, FoF1-type ATP synthase, delta subunit (COG0712; EC 7.1.2.2): K0O24_RS08295 (WP_219895360.1, 184 aa)
- AtpC, FoF1-type ATP synthase, epsilon subunit (COG0355; EC 7.1.2.2): K0O24_RS08315 (WP_219895363.1, 85 aa)
- AtpB, FoF1-type ATP synthase, membrane subunit a (COG0356; EC 7.1.2.2): K0O24_RS08765 (WP_219892377.1, 261 aa)
- AtpF, FoF1-type ATP synthase, membrane subunit b or b' (COG0711; EC 7.1.2.2): K0O24_RS08775 (WP_219892379.1, 164 aa), K0O24_RS08780 (WP_219892380.1, 181 aa)
- AtpE, FoF1-type ATP synthase, membrane subunit c/Archaeal/vacuolar-type H+-ATPase, subunit K (COG0636; EC 7.1.2.2): K0O24_RS08770 (WP_219892378.1, 75 aa)
- AtpZ, FoF1-type ATP synthase AtpZ/Atp1/AtpQ subunit, putative Ca2+/Mg2+ transporter (COG5336; EC 7.1.2.2): K0O24_RS08760 (WP_219892376.1, 109 aa)
Not found in this genome: AtpI (COG3312), Atp1 (COG5756), AtpR (COG5757)
